Cysteine and methionine metabolism - Aciduricibacillus chroicocephali
KEGG pathway achp00270
Organism: Aciduricibacillus chroicocephali (Prokaryotes > Bacteria > Bacilli > Aciduricibacillus)
The steps and any description are KEGG's general ones. This genome's genes are matched to them by orthology.
Only part of this genome's gene assignments is listed here.
Class: Metabolism > Amino acid metabolism

Cysteine and methionine are sulfur-containing amino acids. Cysteine is synthesized from serine through different pathways in different organism groups. In bacteria and plants, cysteine is converted from serine (via acetylserine) by transfer of hydrogen sulfide. In animals, methionine-derived homocysteine is used as sulfur source and its condensation product with serine (cystathionine) is converted to cysteine. Cysteine is metabolized to pyruvate in multiple routes. Methionine is an essential amino acid, which animals cannot synthesize. In bacteria and plants, methionine is synthesized from aspartate. S-Adenosylmethionine (SAM), synthesized from methionine and ATP, is a methyl group donor in many important transfer reactions including DNA methylation for regulation of gene expression. SAM may also be used to regenerate methionine in the methionine salvage pathway.

## Methionine biosynthesis, aspartate => homoserine => methionine (module M00017, complete in this genome)
Step 1: L-Aspartate => 4-Phospho-L-aspartate. ATP + L-Aspartate <=> ADP + 4-Phospho-L-aspartate (R00480, EC 2.7.2.4). Catalysed by aspartate kinase: dapG (QR721_06295), QR721_07560.
Step 2: 4-Phospho-L-aspartate => L-Aspartate 4-semialdehyde. L-Aspartate 4-semialdehyde + Orthophosphate + NADP+ <=> 4-Phospho-L-aspartate + NADPH + H+ (R02291, EC 1.2.1.11). Catalysed by aspartate-semialdehyde dehydrogenase: asd (QR721_06290).
Step 3: L-Aspartate 4-semialdehyde <=> L-Homoserine. L-Homoserine + NAD+ <=> L-Aspartate 4-semialdehyde + NADH + H+ (R01773, EC 1.1.1.3). Catalysed by homoserine dehydrogenase: QR721_01935. Alternatively: L-Homoserine + NADP+ <=> L-Aspartate 4-semialdehyde + NADPH + H+ (R01775, EC 1.1.1.3). Catalysed by homoserine dehydrogenase: QR721_01935.
Step 4: L-Homoserine <=> O-Succinyl-L-homoserine. Succinyl-CoA + L-Homoserine <=> CoA + O-Succinyl-L-homoserine (R01777, EC 2.3.1.46). Catalysed by homoserine O-succinyltransferase/O-acetyltransferase: metA (QR721_01875).
Step 5: O-Succinyl-L-homoserine => L-Cystathionine. O-Succinyl-L-homoserine + L-Cysteine <=> L-Cystathionine + Succinate (R03260, EC 2.5.1.48). Catalysed by cystathionine gamma-synthase: QR721_02095.
Step 6: From the product of step 3: L-Homoserine => O-Phospho-L-homoserine. ATP + L-Homoserine <=> ADP + O-Phospho-L-homoserine (R01771, EC 2.7.1.39). Catalysed by homoserine kinase: thrB (QR721_01925).
Step 7: O-Phospho-L-homoserine => L-Cystathionine. Reaction R13363.
Step 8: L-Cystathionine => L-Homocysteine. L-Cystathionine + H2O <=> L-Homocysteine + Ammonia + Pyruvate (R01286, EC 4.4.1.13). Catalysed by cysteine-S-conjugate beta-lyase: QR721_03245, QR721_09495.
Step 9: L-Homocysteine => L-Methionine. 5-Methyltetrahydrofolate + L-Homocysteine <=> Tetrahydrofolate + L-Methionine (R00946, EC 2.1.1.13). Catalysed by methionine synthase / methylenetetrahydrofolate reductase (NADH): QR721_02100. Alternatively: 5-Methyltetrahydropteroyltri-L-glutamate + L-Homocysteine <=> Tetrahydropteroyltri-L-glutamate + L-Methionine (R04405, EC 2.1.1.14). Catalysed by 5-methyltetrahydropteroyltriglutamate--homocysteine methyltransferase: metE (QR721_02105).

## Cysteine biosynthesis, serine => cysteine (module M00021, complete in this genome)
Step 1: L-Serine <=> O-Acetyl-L-serine. L-Serine + Acetyl-CoA <=> O-Acetyl-L-serine + CoA (R00586, EC 2.3.1.30). Catalysed by serine O-acetyltransferase: cysE (QR721_00600).
Step 2: O-Acetyl-L-serine + Hydrogen sulfide => L-Cysteine. O-Acetyl-L-serine + Hydrogen sulfide <=> L-Cysteine + Acetate (R00897, EC 2.5.1.47). Catalysed by cysteine synthase: cysK (QR721_00400), cysK (QR721_06795).

## Cysteine biosynthesis, methionine => cysteine (module M00609, partly present)
Step 1: L-Methionine => S-Adenosyl-L-methionine. Orthophosphate + Diphosphate + S-Adenosyl-L-methionine <=> ATP + L-Methionine + H2O (R00177, EC 2.5.1.6). Catalysed by S-adenosylmethionine synthetase: metK (QR721_09340), metK (QR721_12310).
Step 2: S-Adenosyl-L-methionine => S-Adenosyl-L-homocysteine. Reaction R10404.
Step 3: S-Adenosyl-L-homocysteine => S-Ribosyl-L-homocysteine. S-Adenosyl-L-homocysteine + H2O <=> S-Ribosyl-L-homocysteine + Adenine (R00194, EC 3.2.2.9). Catalysed by adenosylhomocysteine nucleosidase: mtnN (QR721_08250).
Step 4: S-Ribosyl-L-homocysteine => L-Homocysteine. S-Ribosyl-L-homocysteine <=> (S)-4,5-Dihydroxypentane-2,3-dione + L-Homocysteine (R01291, EC 4.4.1.21). Catalysed by S-ribosylhomocysteine lyase: QR721_04570.
Step 5: L-Homocysteine => L-Cystathionine. Reaction R10305.
Step 6: L-Cystathionine <=> L-Cysteine. Reaction R01001.

## Further reactions
  S-Adenosyl-L-methionine => S-Adenosylmethioninamine. S-Adenosyl-L-methionine + H+ <=> S-Adenosylmethioninamine + CO2 (R00178, EC 4.1.1.50). Catalysed by S-adenosylmethionine decarboxylase: speD (QR721_12300).
  S-Adenosylmethioninamine => 5'-Methylthioadenosine. S-Adenosylmethioninamine + Putrescine <=> 5'-Methylthioadenosine + Spermidine (R01920, EC 2.5.1.16). Catalysed by spermidine synthase: speE (QR721_12295).
  5'-Methylthioadenosine => 5-Methylthio-D-ribose. 5'-Methylthioadenosine + H2O <=> Adenine + 5-Methylthio-D-ribose (R01401, EC 3.2.2.9). Catalysed by adenosylhomocysteine nucleosidase: mtnN.
  5'-Methylthioadenosine => S-Methyl-5-thio-D-ribose 1-phosphate. 5'-Methylthioadenosine + Orthophosphate <=> Adenine + S-Methyl-5-thio-D-ribose 1-phosphate (R01402, EC 2.4.2.28). Catalysed by purine-nucleoside/S-methyl-5'-thioadenosine phosphorylase / adenosine deaminase: pgeF (QR721_05660).
  Methanethiol => L-Methionine. O-Acetyl-L-homoserine + Methanethiol <=> L-Methionine + Acetate (R00651, EC 2.5.1.49). Catalysed by O-acetylhomoserine (thiol)-lyase: QR721_11810.
  L-Homoserine => O-Acetyl-L-homoserine. Acetyl-CoA + L-Homoserine <=> CoA + O-Acetyl-L-homoserine (R01776, EC 2.3.1.31). Catalysed by homoserine O-succinyltransferase/O-acetyltransferase: metA.
  O-Acetyl-L-homoserine => L-Homocysteine. O-Acetyl-L-homoserine + Hydrogen sulfide <=> L-Homocysteine + Acetate (R01287, EC 2.5.1.49). Catalysed by O-acetylhomoserine (thiol)-lyase: QR721_11810.
  O-Acetyl-L-homoserine => L-Homocysteine. O-Acetyl-L-homoserine + Thiosulfate + Thioredoxin + H+ <=> L-Homocysteine + Sulfite + Thioredoxin disulfide + Acetate (R02026). Catalysed by cystathionine gamma-synthase: QR721_02095; O-acetylhomoserine (thiol)-lyase: QR721_11810.
  O-Acetyl-L-homoserine => L-Cystathionine. O-Acetyl-L-homoserine + L-Cysteine <=> L-Cystathionine + Acetate (R03217, EC 2.5.1.48). Catalysed by cystathionine gamma-synthase: QR721_02095.
  O-Succinyl-L-homoserine => 2-Oxobutanoate. O-Succinyl-L-homoserine + H2O <=> 2-Oxobutanoate + Succinate + Ammonia (R00999, EC 2.5.1.48). Catalysed by cystathionine gamma-synthase: QR721_02095.
  2-Oxobutanoate <=> (S)-2-Aminobutanoate. (S)-2-Aminobutanoate + 2-Oxoglutarate <=> 2-Oxobutanoate + L-Glutamate (R10991, EC 2.6.1.42). Catalysed by branched-chain amino acid aminotransferase: ilvE (QR721_02115), QR721_10645.
  O-Succinyl-L-homoserine => L-Homocysteine. O-Succinyl-L-homoserine + Hydrogen sulfide <=> L-Homocysteine + Succinate (R01288, EC 2.5.1.48). Catalysed by cystathionine gamma-synthase: QR721_02095.
  L-Cysteine <=> Pyruvate. L-Cysteine + H2O <=> Hydrogen sulfide + Pyruvate + Ammonia (R00782, EC 4.4.1.13). Catalysed by cysteine-S-conjugate beta-lyase: QR721_03245, QR721_09495.
  3-Sulfino-L-alanine => 3-Sulfinylpyruvate. 3-Sulfino-L-alanine + 2-Oxoglutarate <=> 3-Sulfinylpyruvate + L-Glutamate (R02619, EC 2.6.1.1). Catalysed by aspartate aminotransferase: QR721_07035.
  L-Cysteine <=> Mercaptopyruvate. L-Cysteine + 2-Oxoglutarate <=> Mercaptopyruvate + Glutamate (R00896, EC 2.6.1.1). Catalysed by aspartate aminotransferase: QR721_07035.
  L-Cysteate <=> 3-Sulfopyruvate. L-Cysteate + 2-Oxoglutarate <=> 3-Sulfopyruvate + L-Glutamate (R02433, EC 2.6.1.1). Catalysed by aspartate aminotransferase: QR721_07035.
  L-Cystine => Thiocysteine. L-Cystine + H2O <=> Pyruvate + Ammonia + Thiocysteine (R02408, EC 4.4.1.13). Catalysed by cysteine-S-conjugate beta-lyase: QR721_03245, QR721_09495.
  L-Serine => Dehydroalanine. L-Serine <=> Dehydroalanine + H2O (R00590, EC 4.3.1.17). Catalysed by L-serine dehydratase: sdaAB (QR721_05830), sdaAA (QR721_05835).
  3-Phosphonooxypyruvate <=> 3-Phospho-D-glycerate. 3-Phospho-D-glycerate + NAD+ <=> 3-Phosphonooxypyruvate + NADH + H+ (R01513, EC 1.1.1.95). Catalysed by D-3-phosphoglycerate dehydrogenase / 2-oxoglutarate reductase: serA (QR721_05135).
  O-Phospho-L-serine => L-Cysteine. O-Phospho-L-serine + Hydrogen sulfide <=> L-Cysteine + Orthophosphate (R07274, EC 2.5.1.47). Catalysed by cysteine synthase: cysK.
  L-Methionine S-oxide => L-Methionine. L-Methionine + Thioredoxin disulfide + H2O <=> L-Methionine S-oxide + Thioredoxin (R02025, EC 1.8.4.14). Catalysed by L-methionine (R)-S-oxide reductase: QR721_09105.
  (2R)-3-Sulfolactate <=> 3-Sulfopyruvate. (2R)-3-Sulfolactate + NAD+ <=> 3-Sulfopyruvate + NADH + H+ (R07136, EC 1.1.1.37). Catalysed by malate dehydrogenase: mdh (QR721_08950).

## Modules complete in this genome
  Cysteine biosynthesis, serine => cysteine (M00021)
  Methionine biosynthesis, aspartate => homoserine => methionine (M00017)
